A KEGG organism pathway
Organism: Cyprinus carpio (common carp) (Eukaryotes > Animals > Fishes > Cypriniformes) (part 1 of 2)
The steps and any description are KEGG's general ones. This genome's genes are matched to them by orthology.

Interactions and regulation (reference wiring, genes placed by orthology)
Key: -> activation, -| inhibition, => induced expression, =| repressed expression, --- binding, -+- dissociation, ..> indirect effect, -/- lost interaction, ... state change.
the complex of 109059319 [IGF1R] group (109059319 [IGF1R], 109079742 [IGF1R], 109095255 [IGF1R], 109104460 [IGF1R], 109105001 [IGF1R]) + insb group (insb, 109085261 [INS], 109085271 [INS], 122138744 [INS]) -> irs1 group (irs1, irs2a, 109104127 [IRS1], 109045204 [IRS2], 109083655 [IRS2], 109093374 [IRS2], 109093375 [IRS2], 109096615 [IRS2], 109096616 [IRS2], 109113581 [IRS2])
the complex of 109059319 [IGF1R] group + insb group -> hrasb group (hrasb, rras, rras2, 109047565 [HRAS], 109055369 [HRAS], 109062366 [HRAS], 109070813 [HRAS], 109048105 [KRAS], 109050773 [KRAS], 109059246 [KRAS], zgc:55558, 109084682 [NRAS], 109084683 [NRAS], 109066952 [MRAS], 109087650 [MRAS], 109096009 [MRAS], 109096718 [MRAS], 109058708 [RRAS2], 109061083 [RRAS2]) (indirect effect)
irs1 group -> pik3cb group (pik3cb, pik3cd, pik3r3b, pik3r1, pik3r2, zgc:158659, 109050783 [PIK3CA_B_D], 109065668 [PIK3CA_B_D], 109075268 [PIK3CA_B_D], 109098872 [PIK3CA_B_D], 109103345 [PIK3CA_B_D], 109087913 [PIK3R1_2_3], 109090177 [PIK3R1_2_3], 109098472 [PIK3R1_2_3], 109099597 [PIK3R1_2_3])
pik3cb group -> Phosphatidylinositol-3,4,5-trisphosphate (phosphorylation)
Phosphatidylinositol-3,4,5-trisphosphate -> 109050590 [PDPK1] group (109050590 [PDPK1], 109064211 [PDPK1], 109092440 [PDPK1], 109092449 [PDPK1])
109050590 [PDPK1] group -> akt2 group (akt2, akt3a, akt2l, 109058889 [AKT], 109059197 [AKT], 109064384 [AKT], 109066531 [AKT], 109073518 [AKT], 109087888 [AKT], 109100905 [AKT], 109106773 [AKT], 109107413 [AKT]) (phosphorylation)
akt2 group -| the complex of 109091729 [TSC2]/109106409 [TSC2] + 109090590 [TSC1] (phosphorylation)
the complex of 109091729 [TSC2]/109106409 [TSC2] + 109090590 [TSC1] -| rheb/rhebl1/109092063 [RHEB]
rheb/rhebl1/109092063 [RHEB] -> the complex of 109080016 [RAPTOR] + deptor/si:dkeyp-97e7.9 + 109052678 [MTOR]/109094977 [MTOR] + 109049308 [AKT1S1]/109109154 [AKT1S1] + mlst8/109054588 [MLST8]
the complex of 109080016 [RAPTOR] + deptor/si:dkeyp-97e7.9 + 109052678 [MTOR]/109094977 [MTOR] + 109049308 [AKT1S1]/109109154 [AKT1S1] + mlst8/109054588 [MLST8] -> igbp1/109081234 [IGBP1]; rps6kb1a group (rps6kb1a, 109083699 [RPS6KB], 109083881 [RPS6KB], 109112053 [RPS6KB])
the complex of 109080016 [RAPTOR] + deptor/si:dkeyp-97e7.9 + 109052678 [MTOR]/109094977 [MTOR] + 109049308 [AKT1S1]/109109154 [AKT1S1] + mlst8/109054588 [MLST8] -| ulk1b group (ulk1b, ulk2, 109056437 [ULK1], 109057379 [ULK1], 109104209 [ULK2]); atg13/109055200 [ATG13] (phosphorylation)
rps6kb1a group -| irs1 group (indirect effect)
igbp1/109081234 [IGBP1] -> ppp2cab group (ppp2cab, ppp2cb, 109065576 [PPP2C], 109066279 [PPP2C], 109075918 [PPP2C], 109082921 [PPP2C], 109104418 [PPP2C])
ppp2cab group -| ulk1b group (dephosphorylation)
ulk1b group -> 109049274 [ATG2] group (109049274 [ATG2], 109080557 [ATG2], 109085418 [ATG2], 109101960 [ATG2], 109101964 [ATG2]); 109057821 [RB1CC1]/109057825 [RB1CC1]; atg13/109055200 [ATG13]; becn1; ambra1a group (ambra1a, 109050618 [AMBRA1], 109050623 [AMBRA1], 109093327 [AMBRA1]); smcr8a/smcr8b/109047714 [SMCR8] (phosphorylation)
ulk1b group -> atg14/109099641 [ATG14L]
ulk1b group --- atg101/109097680 [ATG101]
atg13/109055200 [ATG13] -> 109049999 [ATG9] group (109049999 [ATG9], 109064363 [ATG9], 109070230 [ATG9], 109091718 [ATG9], 122134137 [ATG9]); atg14/109099641 [ATG14L]
atg13/109055200 [ATG13] --- 109057821 [RB1CC1]/109057825 [RB1CC1]; atg101/109097680 [ATG101]
109057821 [RB1CC1]/109057825 [RB1CC1] -> atg16l1 group (atg16l1, atg16l2, 109076966 [ATG16L1], 109076970 [ATG16L1], 109076983 [ATG16L1], 109069201 [ATG16L2])
atg14/109099641 [ATG14L] -> nrbf2a/nrbf2b/109052686 [NRBF2]
atg14/109099641 [ATG14L] --- becn1
becn1 -> nrbf2a/nrbf2b/109052686 [NRBF2]; pik3c3/109060342 [PIK3C3]/109079409 [PIK3C3]
nrbf2a/nrbf2b/109052686 [NRBF2] -> pik3c3/109060342 [PIK3C3]/109079409 [PIK3C3]
pik3c3/109060342 [PIK3C3]/109079409 [PIK3C3] -> 1-Phosphatidyl-D-myo-inositol (phosphorylation)
109049274 [ATG2] group --- wipi2 group (wipi2, wdr45, wdr45b, 109049833 [WIPI1_2], 109049942 [WIPI1_2], 109050689 [WIPI1_2], 109052468 [WIPI1_2], 109060892 [WDR45], 109068990 [WDR45], 109099344 [WDR45])
wipi2 group -> atg16l1 group
ambra1a group -> becn1 (phosphorylation)
ambra1a group -> traf6/109065463 [TRAF6]
traf6/109065463 [TRAF6] -> ulk1b group (ubiquitination)
hrasb group -> 109050590 [PDPK1] group (indirect effect)
hrasb group -> raf1b/raf1a/109099958 [RAF1]
raf1b/raf1a/109099958 [RAF1] -> map2k1 group (map2k1, map2k2a, 109092233 [MAP2K1], 109046735 [MAP2K2], 109056402 [MAP2K2], 109100030 [MAP2K2]) (phosphorylation)
map2k1 group -> mapk1 group (mapk1, 109057220 [ERK], 109057388 [ERK], 109079273 [ERK], 109084529 [ERK]) (phosphorylation)
mapk1 group -> the complex of 109091729 [TSC2]/109106409 [TSC2] + 109090590 [TSC1] (phosphorylation)
ptenb group (ptenb, 109062045 [PTEN], 109101447 [PTEN], 109108026 [PTEN], 109108030 [PTEN]) -| Phosphatidylinositol-3,4,5-trisphosphate (dephosphorylation)
deptor/si:dkeyp-97e7.9 -| 109052678 [MTOR]/109094977 [MTOR]
the complex of tbk1/109074329 [TBK1] + tank/109096091 [TANK] -> smcr8a/smcr8b/109047714 [SMCR8] (phosphorylation)
the complex of c9orf72/109079162 [C9ORF72] + 109045337 [WDR41]/109045343 [WDR41] + smcr8a/smcr8b/109047714 [SMCR8] -> rab8a group (rab8a, rab39ba, rab39bb, 109068091 [RAB8A], 109075796 [RAB8A], 109055771 [RAB39B], 109057275 [RAB39B], 109057276 [RAB39B], 109084925 [RAB39B], 109113780 [RAB39B], 122137887 [RAB39B])
rab8a group --- GDP
rab8a group --- GTP
rab8a group -> sqstm1/109053872 [SQSTM1]
rab1bb group (rab1bb, rab1ab, rab1ba, 109050740 [RAB1A], 109067090 [RAB1A], zgc:171927, 109083141 [RAB1A], 109093993 [RAB1A], 109097766 [RAB1A]) -> c9orf72/109079162 [C9ORF72]
c9orf72/109079162 [C9ORF72] --- ulk1b group; atg13/109055200 [ATG13]; 109057821 [RB1CC1]/109057825 [RB1CC1]
109088386 [HIF1A] group (109088386 [HIF1A], 109100693 [HIF1A], 109101721 [HIF1A], 109103773 [HIF1A], 109104573 [HIF1A]) -> ddit4/109078178 [DDIT4]; bnip4 group (bnip4, bnip3, 109053710 [BNIP3], 109067993 [BNIP3], 109070680 [BNIP3], 109076294 [BNIP3], 109080090 [BNIP3]) (indirect effect)
bnip4 group -| rheb/rhebl1/109092063 [RHEB]; the complex of bcl2b/109049771 [BCL2] + bcl2l1/109070376 [BCL2L1]
the complex of bcl2b/109049771 [BCL2] + bcl2l1/109070376 [BCL2L1] -| becn1
ddit4/109078178 [DDIT4] -> the complex of 109091729 [TSC2]/109106409 [TSC2] + 109090590 [TSC1]
prkcda group (prkcda, 109054463 [PRKCD], 109063612 [PRKCD], 109105878 [PRKCD]) -> mapk10 group (mapk10, mapk8a, mapk9, 109078258 [JNK], 109084935 [JNK], 109096556 [JNK], 109099355 [JNK], 109101277 [JNK])
mapk10 group -| the complex of bcl2b/109049771 [BCL2] + bcl2l1/109070376 [BCL2L1] (phosphorylation)
mlst8/109054588 [MLST8] --- 109052678 [MTOR]/109094977 [MTOR]
stk11/109064729 [STK11] -> prkaa1 group (prkaa1, prkaa2, 109061980 [PRKAA], 109113302 [PRKAA]) (phosphorylation)
prkaa1 group -> the complex of 109091729 [TSC2]/109106409 [TSC2] + 109090590 [TSC1] (phosphorylation)
prkaa1 group -| 109080016 [RAPTOR] (phosphorylation)
109080016 [RAPTOR] --- 109052678 [MTOR]/109094977 [MTOR]
109054844 [CAMKK2]/109103873 [CAMKK2] -> prkaa1 group (phosphorylation)
map3k7/109112983 [MAP3K7] -> prkaa1 group (phosphorylation)
prkacaa group (prkacaa, prkacbb, prkacba, 109052191 [PKA], 109054723 [PKA], 109063835 [PKA], 109072788 [PKA], 109105744 [PKA], 109107561 [PKA]) -| prkaa1 group; ulk1b group; atg13/109055200 [ATG13]; gabarapl2 group (gabarapl2, gabarapb, gabarapa, map1lc3a, map1lc3c, map1lc3b, 109050825 [GABARAP], 109083134 [GABARAP], zgc:92606, 109087391 [GABARAP], 109110069 [GABARAP], 109056358 [MAP1LC], 109059920 [MAP1LC], 109064716 [MAP1LC], 109079395 [MAP1LC], 109101903 [MAP1LC]) (phosphorylation)
prkacaa group -> 109049308 [AKT1S1]/109109154 [AKT1S1] (phosphorylation)
109049308 [AKT1S1]/109109154 [AKT1S1] -| 109052678 [MTOR]/109094977 [MTOR]; 109080016 [RAPTOR]
109067682 [ITPR1]/109091563 [ITPR1] -| becn1
tp53inp2b -> gabarapl2 group
stx17 -> atg14/109099641 [ATG14L]
supt20h/109097414 [SUPT20H] -> 109049999 [ATG9] group
sh3glb1a group (sh3glb1a, 109055150 [SH3GLB1], 109079329 [SH3GLB1], 109082705 [SH3GLB1], 109110662 [SH3GLB1]) -> uvrag/109068521 [UVRAG]/109068526 [UVRAG]; 109049999 [ATG9] group
uvrag/109068521 [UVRAG]/109068526 [UVRAG] -| atg14/109099641 [ATG14L] (indirect effect)
uvrag/109068521 [UVRAG]/109068526 [UVRAG] -> 109073737 [RUBCN]/109085408 [RUBCN]; becn1
109073737 [RUBCN]/109085408 [RUBCN] -| pik3c3/109060342 [PIK3C3]/109079409 [PIK3C3] (indirect effect)
109047261 [ERN1] group (109047261 [ERN1], 109068012 [ERN1], 109094661 [ERN1], 109113237 [ERN1]) -> mapk10 group (indirect effect)
109045292 [EIF2AK3]/109082614 [EIF2AK3]/109089599 [EIF2AK3] -> eif2s1a group (eif2s1a, eif2s1b, 109048356 [EIF2S1], 109109849 [EIF2S1]) (phosphorylation)
eif2ak4 -> eif2s1a group (phosphorylation)
dapk2b group (dapk2b, dapk3, dapk1, 109062825 [DAPK], 109066513 [DAPK], 109080603 [DAPK], 109088874 [DAPK], 109092674 [DAPK], si:dkey-240h12.4, 109109733 [DAPK]) -> becn1 (phosphorylation)
bada -| the complex of bcl2b/109049771 [BCL2] + bcl2l1/109070376 [BCL2L1]
109053685 [HMGB1] group (109053685 [HMGB1], 109085729 [HMGB1], 122134508 [HMGB1], 122139832 [HMGB1]) -> becn1
pik3r4/109068968 [PIK3R4] -> pik3c3/109060342 [PIK3C3]/109079409 [PIK3C3]
mtmr4 group (mtmr4, 109072209 [MTMR3_4], 109076751 [MTMR3_4], 109108404 [MTMR3_4]) -| 1-Phosphatidyl-1D-myo-inositol 3-phosphate (dephosphorylation)
1-Phosphatidyl-1D-myo-inositol 3-phosphate -> wipi2 group; zfyve1 group (zfyve1, 109067029 [ZFYVE1], 109077390 [ZFYVE1], 109084334 [ZFYVE1], si:ch211-11n16.2)
mtmr14/109092399 [MTMR14] -| 1-Phosphatidyl-1D-myo-inositol 3-phosphate (dephosphorylation)
atg7/109085475 [ATG7] -> atg12/122147928 [ATG12]; gabarapl2 group
atg12/122147928 [ATG12] --- atg5/109065425 [ATG5]
atg10/109059686 [ATG10L] -> atg12/122147928 [ATG12]
atg16l1 group --- the complex of atg5/109065425 [ATG5] + atg12/122147928 [ATG12]
rab33ba group (rab33ba, 109056611 [RAB33B], zgc:101559, 109088119 [RAB33B], 109095893 [RAB33B], 109102493 [RAB33B], 109103924 [RAB33B]) -> atg16l1 group
the complex of atg12/122147928 [ATG12] + atg5/109065425 [ATG5] + atg16l1 group -> atg3/109051295 [ATG3]
the complex of atg12/122147928 [ATG12] + atg5/109065425 [ATG5] + atg16l1 group -> gabarapl2 group (indirect effect)
atg3/109051295 [ATG3] -> gabarapl2 group
prkcq/109083346 [PRKCQ] -> gabarapl2 group (indirect effect)
atg4b group (atg4b, atg4a, atg4db, 109045205 [ATG4], 109054760 [ATG4], 109077962 [ATG4], 109085276 [ATG4], 109091752 [ATG4], 109101410 [ATG4], 109105742 [ATG4], 109107255 [ATG4]) -> gabarapl2 group
cflara/109054329 [CFLAR]/109107075 [CFLAR] -| atg3/109051295 [ATG3]
Phosphatidylethanolamine --- gabarapl2 group
gabarapl2 group --- sqstm1 group (sqstm1, calcoco2, tax1bp1b, wdfy3, 109053872 [SQSTM1], 109058435 [NBR1], 109061975 [NBR1], 109061997 [NBR1], 109091098 [NBR1], 109059744 [OPTN], 109074594 [OPTN], 109100115 [CALCOCO2], 109049850 [TAX1BP1], 109053932 [TAX1BP1], 109087919 [TAX1BP1], 109112321 [TAX1BP1], 109113096 [TAX1BP1], 122133955 [TAX1BP1], 109079967 [WDFY3], 109090764 [WDFY3])
sqstm1 group --- uba52 group (uba52, rps27a, 109090410 [RP-L40e], 109096751 [RP-L40e], 122145261 [RP-S27Ae], 122137465 [UBB_C], 122138754 [UBB_C], 122145146 [UBB_C], 122146485 [UBB_C])
stx17 --- 109046598 [SNAP29]/109067083 [SNAP29]
109046598 [SNAP29]/109067083 [SNAP29] --- 109047720 [VAMP8] group (109047720 [VAMP8], 109073666 [VAMP8], 109082868 [VAMP8], si:ch73-234b20.5)
ykt6/109059117 [YKT6] --- 109046598 [SNAP29]/109067083 [SNAP29]
109046598 [SNAP29]/109067083 [SNAP29] --- 109056526 [STX7]/109066733 [STX7]
gabarapl2 group --- epg5/109045811 [EPG5]; plekhm1/109073760 [PLEKHM1]; vps16 group (vps16, vps18, vps33a, vps39, vps41, 109097326 [VPS11], 109097340 [VPS11], 109044911 [VPS16], 109077388 [VPS18], 109072570 [VPS33A], 109100746 [VPS39], 109049362 [VPS41]); birc6/109070467 [BIRC6]; gorasp2 group (gorasp2, gorasp1b, 109066136 [GORASP], 109083149 [GORASP], 109105566 [GORASP])
epg5/109045811 [EPG5] --- zgc:100918 group (zgc:100918, 109060893 [RAB7A], 109061640 [RAB7A], 109075503 [RAB7A], 109083629 [RAB7A], si:dkey-13a21.4, 109100413 [RAB7A])
gorasp2 group --- lamp1b group (lamp1b, lamp1a, 109087165 [LAMP1_2], 109096817 [LAMP1_2])
vps16 group --- zgc:100918 group
plekhm1/109073760 [PLEKHM1] --- zgc:100918 group

Genes
109060342: phosphatidylinositol 3-kinase catalytic subunit type 3-like [K00914; EC 2.7.1.137]
109079409: phosphatidylinositol 3-kinase catalytic subunit type 3-like [K00914; EC 2.7.1.137]
pik3c3 (109092615): LOW QUALITY PROTEIN: phosphatidylinositol 3-kinase catalytic subunit type 3-like [K00914; EC 2.7.1.137]
zgc:158659 (109048493): phosphatidylinositol 4,5-bisphosphate 3-kinase catalytic subunit alpha isoform [K00922; EC 2.7.1.153]
109050783: LOW QUALITY PROTEIN: phosphatidylinositol 4,5-bisphosphate 3-kinase catalytic subunit alpha isoform-like [K00922; EC 2.7.1.153]
109065668: phosphatidylinositol 4,5-bisphosphate 3-kinase catalytic subunit delta isoform-like [K00922; EC 2.7.1.153]
pik3cb (109065794): phosphatidylinositol 4,5-bisphosphate 3-kinase catalytic subunit beta isoform isoform X1 [K00922; EC 2.7.1.153]
109075268: phosphatidylinositol 4,5-bisphosphate 3-kinase catalytic subunit alpha isoform-like [K00922; EC 2.7.1.153]
pik3cd (109085204): phosphatidylinositol 4,5-bisphosphate 3-kinase catalytic subunit delta isoform-like [K00922; EC 2.7.1.153]
109098872: LOW QUALITY PROTEIN: phosphatidylinositol 4,5-bisphosphate 3-kinase catalytic subunit alpha isoform-like [K00922; EC 2.7.1.153]
109103345: phosphatidylinositol 4,5-bisphosphate 3-kinase catalytic subunit beta isoform-like [K00922; EC 2.7.1.153]
109062045: uncharacterized protein LOC109062045 [K01110; EC 3.1.3.16, 3.1.3.48, 3.1.3.67]
ptenb (109101443): phosphatidylinositol 3,4,5-trisphosphate 3-phosphatase and dual-specificity protein phosphatase PTEN isoform X1 [K01110; EC 3.1.3.16, 3.1.3.48, 3.1.3.67]
109101447: LOW QUALITY PROTEIN: phosphatidylinositol 3,4,5-trisphosphate 3-phosphatase and dual-specificity protein phosphatase PTEN-like [K01110; EC 3.1.3.16, 3.1.3.48, 3.1.3.67]
109108026: phosphatidylinositol 3,4,5-trisphosphate 3-phosphatase and dual-specificity protein phosphatase PTEN-like [K01110; EC 3.1.3.16, 3.1.3.48, 3.1.3.67]
109108030: phosphatidylinositol 3,4,5-trisphosphate 3-phosphatase and dual-specificity protein phosphatase PTEN-like isoform X1 [K01110; EC 3.1.3.16, 3.1.3.48, 3.1.3.67]
109064698: cathepsin B-like [K01363; EC 3.4.22.1]
109064705: cathepsin B-like [K01363; EC 3.4.22.1]
109065792: cathepsin B-like [K01363; EC 3.4.22.1]
109046989: cathepsin L1-like [K01365; EC 3.4.22.15]
cts12 (109052837): procathepsin L [K01365; EC 3.4.22.15]
ctsla (109083051): cathepsin L1-like [K01365; EC 3.4.22.15]
ctsll (109084726): cathepsin L, like [K01365; EC 3.4.22.15]
109085992: cathepsin L1-like isoform X1 [K01365; EC 3.4.22.15]
109108115: cathepsin L1-like [K01365; EC 3.4.22.15]
109108450: cathepsin L-like [K01365; EC 3.4.22.15]
109108451: crustapain-like [K01365; EC 3.4.22.15]
109049111: LOW QUALITY PROTEIN: cathepsin D-like [K01379; EC 3.4.23.5]
109058510: cathepsin D-like [K01379; EC 3.4.23.5]
ctsd (109105685): cathepsin D [K01379; EC 3.4.23.5]
109105691: LOW QUALITY PROTEIN: cathepsin D-like [K01379; EC 3.4.23.5]
bada (109071367): Bcl-2-antagonist of cell death [K02158]
109049771: apoptosis regulator Bcl-2-like [K02161]
bcl2b (109050096): apoptosis regulator Bcl-2 [K02161]
pik3r3b (109069037): phosphatidylinositol 3-kinase regulatory subunit gamma isoform X1 [K02649]
pik3r1 (109076137): phosphatidylinositol 3-kinase regulatory subunit alpha-like [K02649]
109087913: LOW QUALITY PROTEIN: phosphatidylinositol 3-kinase regulatory subunit alpha-like [K02649]
109090177: phosphatidylinositol 3-kinase regulatory subunit alpha-like [K02649]
109098472: phosphatidylinositol 3-kinase regulatory subunit gamma [K02649]
pik3r2 (109099098): LOW QUALITY PROTEIN: phosphatidylinositol 3-kinase regulatory subunit beta-like [K02649]
109099597: phosphatidylinositol 3-kinase regulatory subunit gamma-like [K02649]
109047565: GTPase HRas-like [K02833]
109055369: GTPase HRas [K02833]
109062366: GTPase HRas-like [K02833]
hrasb (109062821): HRas proto-oncogene, GTPase b [K02833]
109070813: GTPase HRas [K02833]
uba52 (109050014): ubiquitin-60S ribosomal protein L40 [K02927]
109090410: ubiquitin-60S ribosomal protein L40 [K02927]
109096751: ubiquitin-like [K02927]
rps27a (109107382): ubiquitin-40S ribosomal protein S27a [K02977]
122145261: ubiquitin-40S ribosomal protein S27a [K02977]
109065463: LOW QUALITY PROTEIN: TNF receptor-associated factor 6-like [K03175; EC 2.3.2.27]
traf6 (109093401): TNF receptor-associated factor 6 isoform X1 [K03175; EC 2.3.2.27]
109048356: eukaryotic translation initiation factor 2 subunit 1-like [K03237]
eif2s1a (109063362): eukaryotic translation initiation factor 2 subunit 1 [K03237]
109109849: eukaryotic translation initiation factor 2 subunit 1-like [K03237]
eif2s1b (109110372): eukaryotic translation initiation factor 2 subunit 1-like [K03237]
prkacaa (109052186): cAMP-dependent protein kinase catalytic subunit alpha isoform X1 [K04345; EC 2.7.11.11]
109052191: cAMP-dependent protein kinase catalytic subunit alpha isoform X1 [K04345; EC 2.7.11.11]
prkacbb (109054710): cAMP-dependent protein kinase catalytic subunit beta isoform X1 [K04345; EC 2.7.11.11]
109054723: cAMP-dependent protein kinase catalytic subunit beta-like isoform X1 [K04345; EC 2.7.11.11]
109063835: cAMP-dependent protein kinase catalytic subunit alpha-like isoform X1 [K04345; EC 2.7.11.11]
109072788: cAMP-dependent protein kinase catalytic subunit alpha-like [K04345; EC 2.7.11.11]
prkacba (109102572): cAMP-dependent protein kinase catalytic subunit alpha-like isoform X1 [K04345; EC 2.7.11.11]
109105744: cAMP-dependent protein kinase catalytic subunit alpha-like [K04345; EC 2.7.11.11]
109107561: cAMP-dependent protein kinase catalytic subunit alpha-like [K04345; EC 2.7.11.11]
raf1b (109081018): RAF proto-oncogene serine/threonine-protein kinase isoform X1 [K04366; EC 2.7.11.1]
raf1a (109086906): raf-1 proto-oncogene, serine/threonine kinase a isoform X1 [K04366; EC 2.7.11.1]
109099958: RAF proto-oncogene serine/threonine-protein kinase-like [K04366; EC 2.7.11.1]
109092233: dual specificity mitogen-activated protein kinase kinase 1 [K04368; EC 2.7.12.2]
map2k1 (109092234): dual specificity mitogen-activated protein kinase kinase 1 [K04368; EC 2.7.12.2]
map2k2a (109046734): dual specificity mitogen-activated protein kinase kinase 2 [K04369; EC 2.7.12.2]
109046735: dual specificity mitogen-activated protein kinase kinase 2-like [K04369; EC 2.7.12.2]
109056402: dual specificity mitogen-activated protein kinase kinase 2-like isoform X1 [K04369; EC 2.7.12.2]
109100030: dual specificity mitogen-activated protein kinase kinase 2-like [K04369; EC 2.7.12.2]
109057220: mitogen-activated protein kinase 1-like isoform X1 [K04371; EC 2.7.11.24]
109057388: mitogen-activated protein kinase 3-like [K04371; EC 2.7.11.24]
109079273: mitogen-activated protein kinase 1-like [K04371; EC 2.7.11.24]
mapk1 (109082573): mitogen-activated protein kinase 1 [K04371; EC 2.7.11.24]
109084529: mitogen-activated protein kinase 1-like [K04371; EC 2.7.11.24]
ppp2cab (109048016): serine/threonine-protein phosphatase 2A catalytic subunit alpha isoform [K04382; EC 3.1.3.16]
ppp2cb (109054653): serine/threonine-protein phosphatase 2A catalytic subunit beta isoform isoform X1 [K04382; EC 3.1.3.16]
109065576: serine/threonine-protein phosphatase 2A catalytic subunit alpha isoform-like [K04382; EC 3.1.3.16]
109066279: serine/threonine-protein phosphatase 2A catalytic subunit alpha isoform-like [K04382; EC 3.1.3.16]
109075918: serine/threonine-protein phosphatase 2A catalytic subunit beta isoform-like isoform X1 [K04382; EC 3.1.3.16]
109082921: serine/threonine-protein phosphatase 2A catalytic subunit beta isoform-like [K04382; EC 3.1.3.16]
109104418: serine/threonine-protein phosphatase 2A catalytic subunit alpha isoform [K04382; EC 3.1.3.16]
map3k7 (109064262): mitogen-activated protein kinase kinase kinase 7 isoform X1 [K04427; EC 2.7.11.25]
109112983: mitogen-activated protein kinase kinase kinase 7-like isoform X1 [K04427; EC 2.7.11.25]
109078258: mitogen-activated protein kinase 9-like isoform X1 [K04440; EC 2.7.11.24]
mapk10 (109079543): mitogen-activated protein kinase 10 isoform X1 [K04440; EC 2.7.11.24]
109084935: mitogen-activated protein kinase 8A isoform X1 [K04440; EC 2.7.11.24]
mapk8a (109094263): mitogen-activated protein kinase 8B isoform X1 [K04440; EC 2.7.11.24]
109096556: mitogen-activated protein kinase 8-like isoform X1 [K04440; EC 2.7.11.24]
109099355: mitogen-activated protein kinase 8 isoform X1 [K04440; EC 2.7.11.24]
109101277: mitogen-activated protein kinase 10-like [K04440; EC 2.7.11.24]
mapk9 (109110870): mitogen-activated protein kinase 9 isoform X1 [K04440; EC 2.7.11.24]
109058889: RAC-alpha serine/threonine-protein kinase-like [K04456; EC 2.7.11.1]
109059197: RAC-alpha serine/threonine-protein kinase [K04456; EC 2.7.11.1]
109064384: RAC-gamma serine/threonine-protein kinase-like [K04456; EC 2.7.11.1]
109066531: RAC-gamma serine/threonine-protein kinase-like [K04456; EC 2.7.11.1]
109073518: RAC-beta serine/threonine-protein kinase-like [K04456; EC 2.7.11.1]
akt2 (109085548): RAC-beta serine/threonine-protein kinase [K04456; EC 2.7.11.1]
109087888: LOW QUALITY PROTEIN: RAC-beta serine/threonine-protein kinase-like [K04456; EC 2.7.11.1]
akt3a (109099970): RAC-gamma serine/threonine-protein kinase isoform X1 [K04456; EC 2.7.11.1]
109100905: RAC-gamma serine/threonine-protein kinase-like [K04456; EC 2.7.11.1]
akt2l (109104191): v-akt murine thymoma viral oncogene homolog 2, like [K04456; EC 2.7.11.1]
109106773: RAC-alpha serine/threonine-protein kinase-like [K04456; EC 2.7.11.1]
109107413: RAC-alpha serine/threonine-protein kinase-like [K04456; EC 2.7.11.1]
109085261: insulin [K04526]
109085271: insulin [K04526]
insb (109094548): preproinsulin b [K04526]
122138744: insulin [K04526]
109070376: bcl-2-like protein 1 [K04570]
bcl2l1 (109078478): bcl-2-like protein 1 [K04570]
rps6kb1a (109082498): ribosomal protein S6 kinase beta-1 [K04688; EC 2.7.11.1]
109083699: ribosomal protein S6 kinase beta-1-like [K04688; EC 2.7.11.1]
109083881: ribosomal protein S6 kinase beta-1-like [K04688; EC 2.7.11.1]
109112053: ribosomal protein S6 kinase beta-1-like [K04688; EC 2.7.11.1]
109054329: CASP8 and FADD-like apoptosis regulator isoform X1 [K04724]
109107075: CASP8 and FADD-like apoptosis regulator isoform X1 [K04724]
cflara (109109203): CASP8 and FADD-like apoptosis regulator isoform X1 [K04724]
109067682: inositol 1,4,5-trisphosphate receptor type 1-like isoform X1 [K04958]
109091563: LOW QUALITY PROTEIN: inositol 1,4,5-trisphosphate receptor type 1-like [K04958]
109059319: insulin-like growth factor 1 receptor [K05087; EC 2.7.10.1]
109079742: insulin-like growth factor 1 receptor [K05087; EC 2.7.10.1]
109095255: insulin-like growth factor 1 receptor isoform X1 [K05087; EC 2.7.10.1]
109104460: insulin-like growth factor 1 receptor isoform X1 [K05087; EC 2.7.10.1]
109105001: LOW QUALITY PROTEIN: insulin-like growth factor 1 receptor [K05087; EC 2.7.10.1]

Name of this pathway: Autophagy - animal - Cyprinus carpio (common carp)
KEGG pathway ccar04140
Class: Cellular Processes > Transport and catabolism

Autophagy (or macroautophagy) is a cellular catabolic pathway involving in protein degradation, organelle turnover, and non-selective breakdown of cytoplasmic components, which is evolutionarily conserved among eukaryotes and exquisitely regulated. This progress initiates with production of the autophagosome, a double-membrane intracellular structure of reticular origin that engulfs cytoplasmic contents and ultimately fuses with lysosomes for cargo degradation. Autophagy is regulated in response to extra- or intracellular stress and signals such as starvation, growth factor deprivation and ER stress. Constitutive level of autophagy plays an important role in cellular homeostasis and maintains quality control of essential cellular components.
